Organism: Bacteroides salyersiae CL02T12C01. Proteins placed by automatic annotation (unreviewed entries).

Member: N-acetylmuramic acid 6-phosphate etherase (EC 4.2.1.126). Genes: murQ (HMPREF1071_01218, I9I418)
  N-acetyl-D-muramate 6-phosphate + H2O = N-acetyl-D-glucosamine 6-phosphate + (R)-lactate [RHEA:26410]

Pathway: N-acetylmuramate degradation (amino-sugar metabolism) in Bacteroides salyersiae CL02T12C01.
